EMBL GEMs Afipia broomeae ATCC 49717: Pentose phosphate pathway
Organism: Afipia broomeae ATCC 49717
12 reactions and 10 genes.
The model file names no subsystems; reactions are grouped by the subsystem or pathway that their identifiers have in BiGG, VMH, KEGG or MetaCyc, so a group may be only a fragment of its pathway.

reaction | equation | compartment | EC | gene rule | PMID
2-dehydro-3-deoxy-phosphogluconate aldolase | 2-Dehydro-3-deoxy-D-gluconate 6-phosphate → Glyceraldehyde 3-phosphate + Pyruvate | cytosol | 4.1.2.55 | WP_006019750.1 | -
Transaldolase | Glyceraldehyde 3-phosphate + Sedoheptulose 7-phosphate ⇌ D-Erythrose 4-phosphate + D-Fructose 6-phosphate | cytosol | 2.2.1.2 | WP_006019576.1 | -
Sedoheptulose 1,7-bisphosphate D-glyceraldehyde-3-phosphate-lyase | Sedoheptulose 1,7-bisphosphate ⇌ Dihydroxyacetone phosphate + D-Erythrose 4-phosphate | cytosol | 4.1.2.13 | WP_006022290.1 | -
Transketolase | D-Erythrose 4-phosphate + D-Xylulose 5-phosphate ⇌ D-Fructose 6-phosphate + Glyceraldehyde 3-phosphate | cytosol | 2.2.1.1 | WP_006019229.1 or WP_006022287.1 | -
Transketolase | Alpha-D-Ribose 5-phosphate + D-Xylulose 5-phosphate ⇌ Glyceraldehyde 3-phosphate + Sedoheptulose 7-phosphate | cytosol | 2.2.1.1 | WP_006019229.1 or WP_006022287.1 | -
Phosphofructokinase (s7p) | ATP + Sedoheptulose 7-phosphate → ADP + H+ + Sedoheptulose 1,7-bisphosphate | cytosol | 2.7.1.11 | WP_006021982.1 | -
Glucose 6-phosphate dehydrogenase | D-Glucose 6-phosphate + NADP+ ⇌ 6-phospho-D-glucono-1,5-lactone + H+ + NADPH | cytosol | 1.1.1.49 | WP_006019227.1 | -
6-phosphogluconolactonase | 6-phospho-D-glucono-1,5-lactone + H2O → 6-Phospho-D-gluconate + H+ | cytosol | 3.1.1.31 | WP_006019226.1 | -
Phosphogluconate dehydrogenase | 6-Phospho-D-gluconate + NADP+ → CO2 + NADPH + D-Ribulose 5-phosphate | cytosol | 1.1.1.44 | WP_006019228.1 | -
Ribulose 5-phosphate 3-epimerase | D-Ribulose 5-phosphate ⇌ D-Xylulose 5-phosphate | cytosol | 5.1.3.1 | WP_006021324.1 | -
Glucose 6 phosphate isomerase | D-Glucose 6-phosphate ⇌ Beta D glucose 6 phosphate | cytosol | 5.3.1.9 | - | -
Beta-D-Glucose-6-phosphate NADP+ 1-oxoreductase | NADP+ + Beta D glucose 6 phosphate → 6-phospho-D-glucono-1,5-lactone + H+ + NADPH | cytosol | 1.1.1.49 | WP_006019227.1 | -